Pentose phosphate pathway - Defluviicoccus sp. SSA4
KEGG pathway dex00030
Organism: Defluviicoccus sp. SSA4 (Prokaryotes > Bacteria > Alphaproteobacteria > Defluviicoccus)
Derived from the reference map by orthology, which does not show that the pathway is active here.
Class: Metabolism > Carbohydrate metabolism

The pentose phosphate pathway is a process of glucose turnover that produces NADPH as reducing equivalents and pentoses as essential parts of nucleotides. There are two different phases in the pathway. One is irreversible oxidative phase in which glucose-6P is converted to ribulose-5P by oxidative decarboxylation, and NADPH is generated. The other is reversible non-oxidative phase in which phosphorylated sugars are interconverted to generate xylulose-5P, ribulose-5P, and ribose-5P. Phosphoribosyl pyrophosphate (PRPP) formed from ribose-5P is an activated compound used in the biosynthesis of histidine and purine/pyrimidine nucleotides. This pathway map also shows the Entner-Doudoroff pathway where 6-P-gluconate is dehydrated and then cleaved into pyruvate and glyceraldehyde-3P.

## Pentose phosphate pathway, non-oxidative phase, fructose-6P => ribose-5P (module M00007, partly present)
1) D-Fructose 6-phosphate + D-Glyceraldehyde 3-phosphate <=> D-Erythrose 4-phosphate + D-Xylulose 5-phosphate (R01067, EC 2.2.1.1). Catalysed by transketolase: tkt (HWD60_15495).
2) D-Erythrose 4-phosphate + D-Fructose 6-phosphate <=> Sedoheptulose 7-phosphate + D-Glyceraldehyde 3-phosphate. Reaction R08575. No gene is listed for this step.
3) Sedoheptulose 7-phosphate + D-Glyceraldehyde 3-phosphate <=> D-Ribose 5-phosphate + D-Xylulose 5-phosphate (R01641, EC 2.2.1.1). Catalysed by transketolase: tkt.
4) D-Xylulose 5-phosphate <=> D-Ribulose 5-phosphate. D-Ribulose 5-phosphate <=> D-Xylulose 5-phosphate (R01529, EC 5.1.3.1). Catalysed by ribulose-phosphate 3-epimerase: HWD60_09630.
5) D-Ribulose 5-phosphate <=> D-Ribose 5-phosphate. Reaction R01056. No gene is listed for this step.

## Formaldehyde assimilation, ribulose monophosphate pathway (module M00345, partly present)
1) D-Ribulose 5-phosphate + Formaldehyde <=> D-arabino-Hex-3-ulose 6-phosphate. Reaction R05338. No gene is listed for this step.
2) D-arabino-Hex-3-ulose 6-phosphate <=> D-Fructose 6-phosphate. Reaction R05339. No gene is listed for this step.
3) D-Fructose 6-phosphate => D-Fructose 1,6-bisphosphate. ATP + D-Fructose 6-phosphate <=> ADP + D-Fructose 1,6-bisphosphate (R00756, EC 2.7.1.11). Catalysed by ATP-dependent phosphofructokinase / diphosphate-dependent phosphofructokinase: HWD60_08430, HWD60_13045.
4) D-Fructose 1,6-bisphosphate <=> D-Glyceraldehyde 3-phosphate. D-Fructose 1,6-bisphosphate <=> Glycerone phosphate + D-Glyceraldehyde 3-phosphate (R01068, EC 4.1.2.13). Catalysed by fructose-bisphosphate aldolase, class II: fbaA (HWD60_20085); fructose-bisphosphate aldolase, class I: HWD60_11765.

## Further reactions
D-Fructose 6-phosphate <=> alpha-D-Glucose 6-phosphate. alpha-D-Glucose 6-phosphate <=> D-Fructose 6-phosphate (R13199, EC 5.3.1.9). Catalysed by glucose-6-phosphate isomerase: pgi (HWD60_17605).
alpha-D-Glucose 6-phosphate <=> beta-D-Glucose 6-phosphate (R02739, EC 5.3.1.9). Catalysed by glucose-6-phosphate isomerase: pgi.
D-Ribose 5-phosphate <=> 5-Phospho-alpha-D-ribose 1-diphosphate. ATP + D-Ribose 5-phosphate <=> AMP + 5-Phospho-alpha-D-ribose 1-diphosphate (R01049, EC 2.7.6.1). Catalysed by ribose-phosphate pyrophosphokinase: HWD60_13215.
D-Fructose 6-phosphate <=> D-Fructose 1,6-bisphosphate. Diphosphate + D-Fructose 6-phosphate <=> Orthophosphate + D-Fructose 1,6-bisphosphate (R00764, EC 2.7.1.90). Catalysed by ATP-dependent phosphofructokinase / diphosphate-dependent phosphofructokinase: HWD60_08430, HWD60_13045.
D-Fructose 1,6-bisphosphate => D-Fructose 6-phosphate. D-Fructose 1,6-bisphosphate + H2O <=> D-Fructose 6-phosphate + Orthophosphate (R00762, EC 3.1.3.11). Catalysed by fructose-1,6-bisphosphatase I: HWD60_15645.
alpha-D-Glucose 6-phosphate <=> beta-D-Fructose 6-phosphate (R02740, EC 5.3.1.9). Catalysed by glucose-6-phosphate isomerase: pgi.
D-Glucono-1,5-lactone => D-Gluconic acid. D-Glucono-1,5-lactone + H2O <=> D-Gluconic acid (R01519, EC 3.1.1.17). Catalysed by gluconolactonase: HWD60_15420.
alpha-D-Ribose 1-phosphate <=> D-Ribose 5-phosphate (R01057, EC 5.4.2.2). Catalysed by phosphoglucomutase: HWD60_08610.
beta-D-Glucose <=> D-Glucono-1,5-lactone. beta-D-Glucose + NAD+ <=> D-Glucono-1,5-lactone + NADH + H+ (R01520, EC 1.1.1.47). Catalysed by glucose 1-dehydrogenase: HWD60_15440, HWD60_15485.
beta-D-Glucose <=> D-Glucono-1,5-lactone. beta-D-Glucose + NADP+ <=> D-Glucono-1,5-lactone + NADPH + H+ (R01521, EC 1.1.1.47). Catalysed by glucose 1-dehydrogenase: HWD60_15440, HWD60_15485.

## Modules complete in this genome
PRPP biosynthesis, ribose-5P => PRPP (M00005)
